Organism: Draconibacterium orientale FH5T, genome GCF_000626635.1 (Bacteroidota); 6 of 6 orthologous groups of one pathway present.

- RnfA, Na+-translocating ferredoxin:NAD+ oxidoreductase RNF, RnfA subunit (COG4657; EC 7.2.1.2): FH5T_RS15675 (WP_038560862.1, 190 aa)
- RnfB, Na+-translocating ferredoxin:NAD+ oxidoreductase RNF, RnfB subunit (COG2878; EC 7.2.1.2): FH5T_RS15700 (WP_038560873.1, 288 aa)
- RnfC, Na+-translocating ferredoxin:NAD+ oxidoreductase  RNF, RnfC subunit (COG4656; EC 7.2.1.2): FH5T_RS15695 (WP_038560870.1, 443 aa)
- RnfD, Na+-translocating ferredoxin:NAD+ oxidoreductase  RNF, RnfD subunit (COG4658; EC 7.2.1.2): FH5T_RS15690 (WP_038560867.1, 325 aa)
- RnfE, Na+-translocating ferredoxin:NAD+ oxidoreductase  RNF, RnfE subunit (COG4660; EC 7.2.1.2): FH5T_RS15680 (WP_038560863.1, 194 aa)
- RnfG, Na+-translocating ferredoxin:NAD+ oxidoreductase RNF, RnfG subunit (COG4659; EC 7.2.1.2): FH5T_RS15685 (WP_217642974.1, 205 aa)

Pathway or system: Na+-translocating Fd:NADH oxidoreductase.
